# familial retinoblastoma

Organism: Mus musculus
Source: Rat Genome Database disease ontology annotations
Evidence codes: ISO sequence orthology

Genes annotated directly (1):
- Rb1 (RB transcriptional corepressor 1): ISO from ClinVar PMID:10486322; ISO PMID:17096365

Identifier: DOID:4648
Synonyms: familial retinoblastomas; hereditary retinoblastoma; hereditary retinoblastomas
Parent terms: is a retinoblastoma
